A KEGG organism pathway
Organism: Streptomyces buecherae (Prokaryotes > Bacteria > Actinomycetota > Streptomyces)
Derived from the reference map by orthology, which does not show that the pathway is active here.

Reactions:
  3-Oxo-OPC8-CoA => OPC6-CoA. OPC6-CoA + Acetyl-CoA <=> CoA + 3-Oxo-OPC8-CoA (R07891, EC 2.3.1.16). Catalysed by acetyl-CoA acyltransferase: H7H31_06490.
  3-Oxo-OPC6-CoA => OPC4-CoA. OPC4-CoA + Acetyl-CoA <=> CoA + 3-Oxo-OPC6-CoA (R07895, EC 2.3.1.16). Catalysed by acetyl-CoA acyltransferase: H7H31_06490.
  3-Oxo-OPC4-CoA => (+)-7-Isojasmonic acid CoA. (+)-7-Isojasmonic acid CoA + Acetyl-CoA <=> CoA + 3-Oxo-OPC4-CoA (R07899, EC 2.3.1.16). Catalysed by acetyl-CoA acyltransferase: H7H31_06490.

The pathway described above: alpha-Linolenic acid metabolism - Streptomyces buecherae
KEGG pathway sby00592
Class: Metabolism > Lipid metabolism
